Amino sugar and nucleotide sugar metabolism in unclassified Clostridiales Family XIII. Incertae Sedis (metagenomic species pangenome msp_0793)
Subsystem of Gut microbiome atlas model msp_0793, a genome-scale metabolic model of unclassified Clostridiales Family XIII. Incertae Sedis (metagenomic species pangenome msp_0793). It holds 15 reactions.
The model file names no subsystems; reactions are grouped by the subsystem or pathway that their identifiers have in BiGG, VMH, KEGG or MetaCyc, so a group may be only a fragment of its pathway.

reaction | equation | compartment | EC | gene rule | PMID
Hexosaminidase | H2O + Chitobiose -> 2 N-Acetyl-D-glucosamine | cytosol | 3.2.1.52 | - | -
D-Glucosamine 1-phosphate 1,6-phosphomutase | D-Glucosamine1-phosphate <-> D-Glucosamine phosphate | cytosol | 5.4.2.10, 5.4.2.2 | - | -
D-Glucosamine-6-phosphate ketol-isomerase(deaminating) | H2O + D-Glucosamine phosphate <-> NH3 + D-fructose-6-phosphate | cytosol | 3.5.99.6 | - | -
Acetyl-CoA:D-glucosamine-6-phosphate N-acetyltransferase | Acetyl-CoA + D-Glucosamine phosphate -> CoA + H+ + N-Acetyl-D-glucosamine 6-phosphate | cytosol | 2.3.1.4 | - | -
N-Acetylneuraminate 9-phosphate pyruvate-lyase | H2O + Phosphoenolpyruvate + N-Acetylmannosamine 6-phosphate -> Phosphate + H+ + N-Acetylneuraminate 9-phosphate | cytosol | 2.5.1.56, 2.5.1.57 | - | -
Acetyl-CoA:D-glucosamine-1-phosphate N-acetyltransferase | Acetyl-CoA + D-Glucosamine1-phosphate -> CoA + H+ + N-Acetyl-D-glucosamine1-phosphate | cytosol | 2.3.1.157, 2.3.1.4 | - | -
UTP:N-acetyl-alpha-D-glucosamine-1-phosphate uridylyltransferase | UTP + N-Acetyl-D-glucosamine1-phosphate <-> PPi + UDP-N-acetylglucosamine | cytosol | 2.7.7.23 | - | -
UDP-N-acetyl-D-glucosamine 2-epimerase | UDP-N-acetylglucosamine <-> UDP-N-acetyl-D-mannosamine | cytosol | 5.1.3.14 | - | -
rxn01953 | H2O + UDP-N-acetyl-D-mannosamine -> UDP + N-Acetyl-D-mannosamine | cytosol | 3.1.4.-, 5.1.3.14 | - | -
N-Acetylneuraminate pyruvate-lyase (pyruvate-phosphorylating) | H2O + Phosphoenolpyruvate + N-Acetyl-D-mannosamine -> Phosphate + H+ + Neu5Ac | cytosol | 2.5.1.56, 4.1.3.19 | - | -
UDP-N-acetyl-D-glucosamine:NAD+ 6-oxidoreductase | H2O + 2 NAD + UDP-N-acetylglucosamine -> 2 NADH + 3 H+ + UDP-N-acetyl-D-glucosaminouronate | cytosol | 1.1.1.136 | - | -
Phosphoenolpyruvate:UDP-N-acetyl-D-glucosamine | UDP-N-acetylglucosamine + Phosphoenolpyruvate <-> Phosphate + H+ + UDP-N-acetylglucosamine enolpyruvate | cytosol | 2.5.1.7 | - | -
UDP-N-acetylmuramate:NADP+ oxidoreductase | NADH + H+ + UDP-N-acetylglucosamine enolpyruvate -> NAD + UDP-MurNAc | cytosol | 1.1.1.158 | - | -
UDP-N-acetylmuramate:NADP+ oxidoreductase | NADPH + H+ + UDP-N-acetylglucosamine enolpyruvate -> NADP + UDP-MurNAc | cytosol | 1.1.1.158 | - | -
rxn07474 | 2-Oxoglutarate + UDP-L-Ara4N -> L-Glutamate + UDP-L-Ara4O | cytosol | 2.6.1.- | - | -